Pathway: Base excision repair - Candidatus Symbiobacter mobilis
KEGG pathway cbx03410
Organism: Candidatus Symbiobacter mobilis (Prokaryotes > Bacteria > Betaproteobacteria > Symbiobacter)
Genes are placed on KEGG's reference pathway by orthology. The organism may not use every step.
Class: Genetic Information Processing > Replication and repair

Genes
- Cenrod_1107: endonuclease III [K10773; EC 3.2.2.-, 4.2.99.18]
- Cenrod_1049: uracil-DNA glycosylase [K03648; EC 3.2.2.27]
- mutY (Cenrod_1176): A/G-specific DNA glycosylase [K03575; EC 3.2.2.31]
- alkA (Cenrod_0628): DNA-3-methyladenine glycosylase II [K01247; EC 3.2.2.21]
- dpo (Cenrod_1624): bacteriophage-type DNA polymerase [K21929; EC 3.2.2.27]
- xthA-1 (Cenrod_0352): exonuclease III [K01142; EC 3.1.11.2]
- xthA-2 (Cenrod_0899): exonuclease III [K01142; EC 3.1.11.2]
- polA (Cenrod_1662): DNA polymerase I [K02335; EC 2.7.7.7]
- recJ (Cenrod_1151): single-stranded-DNA-specific exonuclease [K07462; EC 3.1.-.-]
- lig (Cenrod_1005): NAD-dependent DNA ligase [K01972; EC 6.5.1.2]
